trehalose degradation II (cytosolic)

Organism: Prunus avium
Source: SweetcherryCyc enzyme list, placed on PMN pathways by enzyme name (computationally predicted pathway/genome database)

Identifier: PWY0-1182
Pathway class: Trehalose Degradation
Linked pathways: α,α-trehalose -> trehalose biosynthesis I; β-D-glucose 6-phosphate -> glycolysis I (from glucose 6-phosphate)
Evidence in the reference record: experimental

Summary (from the reference record of this pathway):
General information: Until recently, the existence of α,α-trehalose (a disaccharide widespread among microorganisms and invertebrates and involved in stress protection, particularly with regard to desiccation, freezing, and heat stress), in vascular plants was under debate. However, trehalose has since been shown to be present in Arabidopsis [PMID 11161063, 11520870]. Trehalase, the enzyme activity that hydrolyses α,α-trehalose, is present in all organs of higher plants, with the highest activities in flowers. In Arabidopsis, trehalase activity is present in multiple tissues and it is particularly high in flowers [PMID 11161063]. In Arabidopsis, the formation of Clubroot, a disease characterized by stunted growth and by gall formation in the root system of infected plants, resulted in a strong increase in trehalase activity in the roots (including the hypocotyls) [PMID 12118885].

Steps:
1. α,α-trehalose + H2O => β-D-glucopyranose + α-D-glucopyranose (EC 3.2.1.28; TREHALA-RXN; location: periplasm (sensu Gram-negative Bacteria), cytosol)
   enzyme: trehalase, encoded by PAV_SC0000652.1_G200.1.MK
2. D-glucopyranose + ATP => D-glucopyranose 6-phosphate + ADP + H+ (EC 2.7.1.1, 2.7.1.2; GLUCOKIN-RXN)
   enzyme: hexokinase, encoded by PAV_SC0000764.1_G430.1.MK, PAV_SC0001364.1_G170.1.MK, PAV_SC0000212.1_G990.1.MK, PAV_SC0000376.1_G050.1.MK, PAV_SC0000015.1_G280.1.MK
   enzyme: glucokinase, encoded by PAV_SC0001781.1_G120.1.MK

Genes (7): TRE1, PAV_SC0000764.1_G430.1.MK, PAV_SC0001364.1_G170.1.MK, PAV_SC0000212.1_G990.1.MK, PAV_SC0001781.1_G120.1.MK, HKL1, PAV_SC0000015.1_G280.1.MK
